Type IV secretion system in Candidatus Lokiarchaeum ossiferum

Genome GCA_025839675.1 (Asgardarchaeota); 1 of 18 orthologous groups present.

- VirB11, Type IV secretion system ATPase VirB11/Archaellum biosynthesis ATPase ArlI/FlaI (COG0630): NEF87_000698 (UYP44413.1, 594 aa), NEF87_002714 (UYP46429.1, 690 aa)
Not found in this genome: VirB1 (COG6031), VirB2 (COG3838), VirB3 (COG3702), VirB4 (COG3451), VirB5 (COG6032), VirB6 (COG3704), VirB7 (COG6033), VirB8 (COG3736), VirB9 (COG3504), VirB10 (COG2948), VirD2 (COG3843), VirD4 (COG3505), VirJ (COG3946), TraF (COG4959), TrbD (COG5268), TrbF (COG3701), TrbL (COG3846)
